# RNA biosynthesis > RNA polymerase II-dependent transcription > MEDIATOR transcription co-activator complex > other > MED25 component

Organism: Arabidopsis thaliana
Source: MapMan bin assignment (Mercator4 X4, Ensembl Plants 39)

Genes assigned to this bin (1):
- PFT1 (phytochrome and flowering time regulatory protein (PFT1))

Identifier: 15.3.6.5.1
Parent bin: RNA biosynthesis > RNA polymerase II-dependent transcription > MEDIATOR transcription co-activator complex > other
